Organism: Vibrio astriarenae. Proteins placed by automatic annotation (unreviewed entries).

Sub-pathway: acetyl-CoA from myo-inositol
Step 5 of 7: 5-dehydro-2-deoxygluconokinase (EC 2.7.1.92). Genes: iolC (GT360_18660, A0A7Z2YFU1)
  5-dehydro-2-deoxy-D-gluconate + ATP = 6-phospho-5-dehydro-2-deoxy-D-gluconate + ADP + H(+) [RHEA:13497]

Pathway: myo-inositol degradation into acetyl-CoA (polyol metabolism) in Vibrio astriarenae.
